Pathway: Mismatch repair - Altererythrobacter arenosus
KEGG pathway altc03430
Organism: Altererythrobacter arenosus (Prokaryotes > Bacteria > Alphaproteobacteria > Altererythrobacter)
Projected from a reference pathway through KEGG orthologs, so not all of it need apply to this organism.
Only part of this genome's gene assignments is listed here.
Class: Genetic Information Processing > Replication and repair

[Genes]
* ligA (P7228_14865): DNA ligase (NAD+) [K01972; EC 6.5.1.2]
* dnaE (P7228_14660): DNA polymerase III subunit alpha [K02337; EC 2.7.7.7]
* dnaN (P7228_12535): DNA polymerase III subunit beta [K02338; EC 2.7.7.7]
* ssb (P7228_03830): single-stranded DNA-binding protein [K03111]
* mutS (P7228_07395): DNA mismatch repair protein MutS [K03555]
* mutL (P7228_13505): DNA mismatch repair protein MutL [K03572]
* xseA (P7228_05895): exodeoxyribonuclease VII large subunit [K03601; EC 3.1.11.6]
* P7228_12175: UvrD-helicase domain-containing protein [K03657; EC 5.6.2.4]
* recJ (P7228_13145): single-stranded-DNA-specific exonuclease [K07462; EC 3.1.-.-]
